Phenylalanine, tyrosine and tryptophan biosynthesis in Debaryomyces hansenii (strain ATCC 36239 / CBS 767 / JCM 1990 / NBRC 0083 / IGC 2968)
Subsystem of Path2Models BMID000000141580, a genome-scale metabolic model of Debaryomyces hansenii (strain ATCC 36239 / CBS 767 / JCM 1990 / NBRC 0083 / IGC 2968). It holds 22 reactions and 20 genes.
The model assigns no subsystems; reactions are grouped by the KEGG pathway of their KEGG reaction, so a group may be only a fragment of its pathway. Arrows are two-way because the pipeline did not curate directions.

reaction | equation | compartment | EC | gene rule | PMID
MNXR32524_i: L-tyrosine:2-oxoglutarate aminotransferase | 2-oxoglutarate + L-tyrosine zwitterion <=> 3-(4-hydroxyphenyl)pyruvate + L-glutamate | intracellular | 2.6.1.1, 2.6.1.5, 2.6.1.57, 2.6.1.9 | ARO8 [DEHA2A06886g] or AAT22 [DEHA2B03014g] or AAT1 [DEHA2C05236g] or AAT21 [DEHA2E03630g] or HIS5 [DEHA2F05742g] | -
MNXR4403_i: Prephenate:NADP+ oxidoreductase(decarboxylating) | CO(2) + 3-(4-hydroxyphenyl)pyruvate + NADPH <=> NADP(+) + prephenate | intracellular | 1.3.1.13, 1.3.1.43 | TYR1 [DEHA2G18414g] or DEHA2D17402g | -
MNXR1159_i: Chorismate pyruvatemutase | chorismate(2-) <=> prephenate | intracellular | 5.4.99.5 | ARO7 [DEHA2F24530g] | -
MNXR4404_i: prephenate hydro-lyase (decarboxylating; phenylpyruvate-forming) | H(+) + prephenate <=> CO(2) + H2O + keto-phenylpyruvate | intracellular | 1.3.1.12, 4.2.1.51, 4.2.1.91 | PHA2 [DEHA2F17688g] | -
MNXR3091_i: 1-(2-Carboxyphenylamino)-1-deoxy-D-ribulose-5-phosphate carboxy-lyase(cyclizing) | H(+) + 1-(2-carboxylatophenylamino)-1-deoxy-D-ribulose 5-phosphate(3-) <=> CO(2) + H2O + (1S,2R)-1-C-(indol-3-yl)glycerol 3-phosphate(2-) | intracellular | 4.1.1.48 | TRP3 [DEHA2B12034g] | -
MNXR5139_i: L-serine hydro-lyase [adding 1-C-(indol-3-yl)glycerol 3-phosphate; L-tryptophan and glyceraldehyde-3-phosphate-forming] | H2O + D-glyceraldehyde 3-phosphate + L-tryptophan zwitterion <=> L-serine + (1S,2R)-1-C-(indol-3-yl)glycerol 3-phosphate(2-) | intracellular | 4.2.1.20 | TRP5 [DEHA2D12320g] | -
MNXR8552_i: L-arogenate hydro-lyase (decarboxylating; L-phenylalanine-forming) | H(+) + L-arogenate(1-) <=> CO(2) + H2O + L-phenylalanine | intracellular | 4.2.1.51, 4.2.1.91 | PHA2 [DEHA2F17688g] | -
MNXR4402_i: Prephenate:NAD+ oxidoreductase(decarboxylating) | prephenate + NAD(+) <=> NADH(2-) + CO(2) + 3-(4-hydroxyphenyl)pyruvate | intracellular | 1.3.1.12, 1.3.1.43, 1.3.1.52 | TYR1 [DEHA2G18414g] or DEHA2D17402g | -
MNXR14134_i: L-Tyrosine:oxygen oxidoreductase (deaminating) | H(+) + H2O + dioxygen + L-tyrosine zwitterion <=> H(+) + NH4(+) + 3-(4-hydroxyphenyl)pyruvate + hydrogen peroxide | intracellular | 1.4.3.2 | ARO8 [DEHA2A06886g] or AAT22 [DEHA2B03014g] or AAT1 [DEHA2C05236g] or AAT21 [DEHA2E03630g] or HIS5 [DEHA2F05742g] | -
MNXR18726_i: L-tyrosine:pyruvate aminotransferase | pyruvate + L-tyrosine zwitterion <=> 3-(4-hydroxyphenyl)pyruvate + L-alanine zwitterion | intracellular | 2.6.1.58 | ARO8 [DEHA2A06886g] or AAT22 [DEHA2B03014g] or AAT1 [DEHA2C05236g] or AAT21 [DEHA2E03630g] or HIS5 [DEHA2F05742g] | -
MNXR8072_i: L-phenylalanine:pyruvate aminotransferase | pyruvate + L-phenylalanine <=> keto-phenylpyruvate + L-alanine zwitterion | intracellular | 2.6.1.58 | ARO8 [DEHA2A06886g] or AAT22 [DEHA2B03014g] or AAT1 [DEHA2C05236g] or AAT21 [DEHA2E03630g] or HIS5 [DEHA2F05742g] | -
MNXR32168_i: L-Phenylalanine:2-oxoglutarate aminotransferase | 2-oxoglutarate + L-phenylalanine <=> keto-phenylpyruvate + L-glutamate | intracellular | 2.6.1.1, 2.6.1.24, 2.6.1.42, 2.6.1.5, 2.6.1.57, 2.6.1.58, 2.6.1.60, 2.6.1.7, 2.6.1.9 | ARO8 [DEHA2A06886g] or HIS5 [DEHA2F05742g] or AAT22 [DEHA2B03014g] or AAT1 [DEHA2C05236g] or AAT21 [DEHA2E03630g] | -
MNXR32743_i: Chorismate pyruvate-lyase (amino-accepting) | H(+) + anthranilate + pyruvate + L-glutamate <=> chorismate(2-) + L-glutamine zwitterion | intracellular | 4.1.3.27 | TRP2 [DEHA2A07480g] or TRP3 [DEHA2B12034g] | -
MNXR1160_i: 5-O-(1-Carboxyvinyl)-3-phosphoshikimate phosphate-lyase (chorismate-forming) | chorismate(2-) + phosphate <=> 5-O-(1-carboxylatovinyl)-3-phosphonatoshikimate | intracellular | 4.2.3.5 | ARO2 [DEHA2E03784g] | -
MNXR729_i: chorismate pyruvate-lyase (amino-accepting; anthranilate-forming) | H(+) + anthranilate + H2O + pyruvate <=> NH4(+) + chorismate(2-) | intracellular | 4.1.3.27 | TRP2 [DEHA2A07480g] or TRP3 [DEHA2B12034g] | -
MNXR7121_i: L-phenylalanine:NAD+ oxidoreductase (deaminating) | H2O + NAD(+) + L-phenylalanine <=> H(+) + NADH(2-) + NH4(+) + keto-phenylpyruvate | intracellular | 1.4.1.20, 1.4.1.9 | ARO8 [DEHA2A06886g] or AAT22 [DEHA2B03014g] or AAT1 [DEHA2C05236g] or AAT21 [DEHA2E03630g] or HIS5 [DEHA2F05742g] | -
MNXR5878_i: L-quinate:NAD+ 3-oxidoreductase | H(+) + NADH(2-) + (-)-3-dehydroquinate <=> (-)-quinate + NAD(+) | intracellular | 1.1.1.24, 1.1.1.282 | DEHA2C03674g | -
MNXR10200_i: L-Phenylalanine:oxygen oxidoreductase (deaminating) | H2O + dioxygen + L-phenylalanine <=> NH4(+) + keto-phenylpyruvate + hydrogen peroxide | intracellular | 1.4.3.2 | ARO8 [DEHA2A06886g] or AAT22 [DEHA2B03014g] or AAT1 [DEHA2C05236g] or AAT21 [DEHA2E03630g] or HIS5 [DEHA2F05742g] | -
MNXR1486_i: Phosphoenolpyruvate:D-erythrose-4-phosphate C-(1-carboxyvinyl)transferase (phosphate hydrolysing, 2-carboxy-2-oxoethyl-forming) | H2O + D-erythrose 4-phosphate(2-) + phosphoenolpyruvate <=> 7-phospho-2-dehydro-3-deoxy-D-arabino-heptonate + phosphate | intracellular | 2.5.1.54, 4.1.2.15 | ARO4 [DEHA2A04774g] or DEHA2D14894g or ARO3 [DEHA2G08822g] | -
MNXR55047_i: N-(5-Phospho-D-ribosyl)anthranilate:pyrophosphate phosphoribosyl-transferase | anthranilate + 5-phosphoribosyl diphosphate <=> diphosphate(3-) + N-(5-phosphonato-beta-D-ribosyl)anthranilate | intracellular | 2.4.2.18 | TRP4 [DEHA2G12914g] | -
MNXR4422_i: N-(5-Phospho-beta-D-ribosyl)anthranilate ketol-isomerase | N-(5-phosphonato-beta-D-ribosyl)anthranilate <=> 1-(2-carboxylatophenylamino)-1-deoxy-D-ribulose 5-phosphate(3-) | intracellular | 5.3.1.24 | TRP1 [DEHA2A13266g] | -
MNXR55233_i: 3-Dehydroquinate hydro-lyase | H2O + 3-Dehydroshikimate <=> (-)-3-dehydroquinate | intracellular | 4.2.1.10 | DQD1 [DEHA2F23584g] | -